Nucleotide Salvage Pathway in Pseudoclavibacter soli DSM 23366
Subsystem of EMBL GEMs Pseudoclavibacter soli DSM 23366, a genome-scale metabolic model of Pseudoclavibacter soli DSM 23366. It holds 72 reactions and 35 genes.
The model file names no subsystems; reactions are grouped by the subsystem or pathway that their identifiers have in BiGG, VMH, KEGG or MetaCyc, so a group may be only a fragment of its pathway.

- Adenosine + H+ + H2O → Inosine + Ammonium in the cytosol. Adenosine deaminase (EC 3.5.4.4), encoded by WP_036960325.1.
- Inosine + Phosphate ⇌ Hypoxanthine + Alpha-D-Ribose 1-phosphate in the cytosol. Purine-nucleoside phosphorylase (Inosine) (EC 2.4.2.15), encoded by WP_028244808.1.
- Hypoxanthine + 5-Phospho-alpha-D-ribose 1-diphosphate → IMP + Diphosphate in the cytosol. Hypoxanthine phosphoribosyltransferase (Hypoxanthine) (EC 2.4.2.8), encoded by WP_028245891.1.
- Deoxyinosine + Phosphate ⇌ 2-Deoxy-D-ribose 1-phosphate + Hypoxanthine in the cytosol. Purine-nucleoside phosphorylase (Deoxyinosine) (EC 2.4.2.4), encoded by WP_028244808.1.
- Deoxyadenosine + Phosphate ⇌ 2-Deoxy-D-ribose 1-phosphate + Adenine in the cytosol. Purine-nucleoside phosphorylase (Deoxyadenosine) (EC 2.4.2.1), encoded by WP_028244808.1.
- Deoxyguanosine + Phosphate ⇌ 2-Deoxy-D-ribose 1-phosphate + Guanine in the cytosol. Purine-nucleoside phosphorylase (Deoxyguanosine) (EC 2.4.2.4), encoded by WP_028244808.1.
- Guanine + 5-Phospho-alpha-D-ribose 1-diphosphate → GMP + Diphosphate in the cytosol. Guanine phosphoribosyltransferase (EC 2.4.2.8), encoded by WP_028245891.1.
- ATP + GMP ⇌ ADP + GDP in the cytosol. Guanylate kinase (GMP:ATP) (EC 2.7.4.8), encoded by WP_036960489.1.
- Guanosine + Phosphate ⇌ Guanine + Alpha-D-Ribose 1-phosphate in the cytosol. Purine-nucleoside phosphorylase (Guanosine) (EC 2.4.2.15), encoded by WP_028244808.1.
- Adenosine + Phosphate ⇌ Adenine + Alpha-D-Ribose 1-phosphate in the cytosol. Purine-nucleoside phosphorylase (Adenosine) (EC 2.4.2.1), encoded by WP_028244808.1.
- Phosphate + Xanthosine ⇌ Alpha-D-Ribose 1-phosphate + Xanthine in the cytosol. Purine-nucleoside phosphorylase (Xanthosine) (EC 2.4.2.1), encoded by WP_028244808.1.
- H2O + Nicotinamide adenine dinucleotide + Xanthine → H+ + Nicotinamide adenine dinucleotide - reduced + Urate in the cytosol. Xanthine dehydrogenase (EC 1.17.1.4), encoded by WP_051224946.1.
- AMP + ATP ⇌ 2 ADP in the cytosol. Adenylate kinase (EC 2.7.4.3), encoded by WP_036962481.1.
- AMP + GTP ⇌ ADP + GDP in the cytosol. Adentylate kinase (GTP) (EC 2.7.4.4), encoded by WP_036962481.1.
- Adenosine + ATP → ADP + AMP + H+ in the cytosol. Adenosine kinase (EC 2.7.1.74), no gene assigned.
- 2 ATP + H+ → P1,P4-Bis(5'-adenosyl) tetraphosphate + Diphosphate in the cytosol. Ap4A synthetase (EC 2.7.7), encoded by WP_028245897.1.
- P1,P4-Bis(5'-adenosyl) tetraphosphate + H2O → 2 ADP + 2 H+ in the cytosol. Ap4A hydrolase (EC 3.6.1.41), no gene assigned.
- ATP + H+ + H2O → ITP + Ammonium in the cytosol. ATP amine hydrolysis (spontaneous) (EC 3.5.4.18), spontaneous (no gene).
- AMP + ITP ⇌ ADP + IDP in the cytosol. Adentylate kinase (ITP), encoded by WP_036962481.1.
- H2O + ITP → H+ + IDP + Phosphate in the cytosol. Nucleoside-triphosphatase (ITP) (EC 3.6.1.5), encoded by WP_028245037.1.
- H2O + ITP → H+ + IMP + Diphosphate in the cytosol. Nucleoside triphosphate pyrophosphorylase (itp) (EC 3.6.1.8), encoded by WP_028244833.1 or WP_051224272.1.
- Cytosine + H+ + H2O → Ammonium + Uracil in the cytosol. Cytosine deaminase (EC 3.5.4.1), encoded by WP_051224761.1.
- 5-Phospho-alpha-D-ribose 1-diphosphate + Uracil → Diphosphate + UMP in the cytosol. Uracil phosphoribosyltransferase (EC 2.4.2.9), encoded by WP_028244566.1 or WP_028244952.1.
- ATP + UMP ⇌ ADP + UDP in the cytosol. UMP kinase (EC 2.7.4.4), encoded by WP_028245047.1 or WP_051224072.1.
- ATP + CMP ⇌ ADP + CDP in the cytosol. Cytidylate kinase (CMP) (EC 2.7.4.25), encoded by WP_051224072.1.
- ATP + CDP ⇌ ADP + CTP in the cytosol. Nucleoside-diphosphate kinase (ATP:CDP) (EC 2.7.4.6), encoded by WP_028244978.1.
- CTP + H2O → CDP + H+ + Phosphate in the cytosol. Nucleoside-triphosphatase (CTP) (EC 3.6.1.5), encoded by WP_028245037.1.
- CDP + Reduced thioredoxin → DCDP + H2O + Oxidized thioredoxin in the cytosol. Ribonucleoside-diphosphate reductase (CDP) (EC 1.17.4.1), encoded by WP_028244531.1 or WP_028245216.1 or (WP_028245323.1 and WP_036961507.1).
- ATP + DCMP ⇌ ADP + DCDP in the cytosol. Cytidylate kinase (dCMP) (EC 2.7.4.25), encoded by WP_051224072.1.
- ATP + DCDP ⇌ ADP + DCTP in the cytosol. Nucleoside-diphosphate kinase (ATP:dCDP) (EC 2.7.4.6), encoded by WP_028244978.1.
- DCTP + H+ + H2O → DUTP + Ammonium in the cytosol. DCTP deaminase (EC 3.5.4.13), encoded by WP_028245810.1.
- DUTP + H2O → DUMP + H+ + Diphosphate in the cytosol. DUTP diphosphatase (EC 3.6.1.23), encoded by WP_084627064.1.
- DUMP + 5,10-Methylenetetrahydrofolate → 7,8-Dihydrofolate + DTMP in the cytosol. Thymidylate synthase (EC 2.1.1.45), encoded by WP_028245328.1.
- ATP + DTMP ⇌ ADP + DTDP in the cytosol. DTMP kinase (EC 2.7.4.9), encoded by WP_051224769.1.
- ATP + DTDP ⇌ ADP + DTTP in the cytosol. Nucleoside-diphosphate kinase (ATP:dTDP) (EC 2.7.4.6), encoded by WP_028244978.1.
- DTTP + H2O → DTMP + H+ + Diphosphate in the cytosol. Nucleoside triphosphate pyrophosphorylase (dttp) (EC 3.6.1.19), encoded by WP_051224272.1.
- ATP + DUMP ⇌ ADP + DUDP in the cytosol. Uridylate kinase (dUMP) (EC 2.7.4.9), encoded by WP_028245047.1.
- ATP + DUDP ⇌ ADP + DUTP in the cytosol. Nucleoside-diphosphate kinase (ATP:dUDP) (EC 2.7.4.6), encoded by WP_028244978.1.
- DCTP + H2O → DCMP + H+ + Diphosphate in the cytosol. Nucleoside triphosphate pyrophosphorylase (dctp) (EC 3.6.1.65), encoded by WP_051224272.1 or WP_084626992.1.
- CDP + Glutaredoxin (reduced) → DCDP + Glutaredoxin (oxidized) + H2O in the cytosol. Ribonucleoside-diphosphate reductase (CDP) (glutaredoxin), encoded by WP_028245323.1 and WP_036961507.1 and WP_051225002.1.
- CTP + H2O → CMP + H+ + Diphosphate in the cytosol. Nucleoside triphosphate pyrophosphorylase (ctp) (EC 3.6.1.8), encoded by WP_051224272.1 or WP_084626992.1.
- CTP + Reduced thioredoxin → DCTP + H2O + Oxidized thioredoxin in the cytosol. Ribonucleoside triphosphate reductase  CTP (EC 1.17.4.2), encoded by WP_028245216.1 or WP_051224464.1.
- Deoxyadenosine + H+ + H2O → Deoxyinosine + Ammonium in the cytosol. Deoxyadenosine deaminase (EC 3.5.4.4), no gene assigned.
- 2 GTP → 2 Diphosphate + Cyclic diguanosine monophosphate in the cytosol. Diguanylate cyclase, encoded by WP_028244528.1 or WP_028245628.1 or WP_028245971.1 or WP_036960257.1.
- GTP + 2 H2O → GMP + 2 H+ + 2 Phosphate in the cytosol. GTP diphosphohydrolase (EC 3.6.1.5), encoded by WP_028244605.1.
- GTP + H+ + H2O → Ammonium + XTP in the cytosol. GTP amine hydrolysis (spontaneous), spontaneous (no gene).
- H2O + XTP → H+ + Diphosphate + Xanthosine 5'-phosphate in the cytosol. Nucleoside triphosphate pyrophosphorylase (xtp) (EC 3.6.1.66), encoded by WP_028244833.1.
- H2O + 5-Phosphoguanylyl(3->5)guanosine → 2 GMP + H+ in the cytosol. Linear diguanylate phosphodiesterase, no gene assigned.
- ATP + GDP ⇌ ADP + GTP in the cytosol. Nucleoside-diphosphate kinase (ATP:GDP) (EC 2.7.4.6), encoded by WP_028244978.1.
- ATP + UDP ⇌ ADP + UTP in the cytosol. Nucleoside-diphosphate kinase (ATP:UDP) (EC 2.7.4.6), encoded by WP_028244978.1.
- H2O + UTP → H+ + Diphosphate + UMP in the cytosol. Nucleoside triphosphate pyrophosphorylase (utp) (EC 3.6.1.8), encoded by WP_051224272.1.
- Reduced thioredoxin + UTP → DUTP + H2O + Oxidized thioredoxin in the cytosol. Ribonucleoside triphosphate reductase  UTP (EC 1.17.4.2), encoded by WP_028245216.1 or WP_051224464.1.
- ATP + H+ + Nicotinate D-ribonucleotide ⇌ Deamino-NAD+ + Diphosphate in the cytosol. Nicotinate-nucleotide adenylyltransferase (EC 2.7.7.18), encoded by WP_028244969.1.
- GTP + H2O → GDP + H+ + Phosphate in the cytosol. Nucleoside-triphosphatase (GTP) (EC 3.6.5.6), encoded by WP_028245037.1.
- GTP + H2O → GMP + H+ + Diphosphate in the cytosol. Nucleoside triphosphate pyrophosphorylase (gtp) (EC 3.6.1.8), encoded by WP_051224272.1.
- ATP + H2O → AMP + H+ + Diphosphate in the cytosol. Nucleoside triphosphate pyrophosphorylase (atp) (EC 3.6.1.8), encoded by WP_051224272.1.
- GTP + H2O → Guanosine + Inorganic triphosphate in the cytosol. Nucleoside triphosphate tripolyhydrolase, encoded by WP_028244900.1.
- ADP + Reduced thioredoxin → DADP + H2O + Oxidized thioredoxin in the cytosol. Ribonucleoside-diphosphate reductase (ADP) (EC 1.17.4.1), encoded by WP_028244531.1 or WP_028245216.1.
- ATP + DAMP ⇌ ADP + DADP in the cytosol. Deoxyadenylate kinase (EC 2.7.4.3), encoded by WP_028245634.1.
- ATP + DADP ⇌ ADP + DATP in the cytosol. Nucleoside-diphosphate kinase (ATP:dADP) (EC 2.7.4.6), encoded by WP_028244978.1.
- DATP + H2O → DAMP + H+ + Diphosphate in the cytosol. Nucleoside triphosphate pyrophosphorylase (datp) (EC 3.6.1.19), encoded by WP_051224272.1.
- ADP + Glutaredoxin (reduced) → DADP + Glutaredoxin (oxidized) + H2O in the cytosol. Ribonucleoside-diphosphate reductase (ADP) (glutaredoxin), encoded by WP_028245323.1 and WP_036961507.1 and WP_051225002.1.
- GDP + Reduced thioredoxin → DGDP + H2O + Oxidized thioredoxin in the cytosol. Ribonucleoside-diphosphate reductase (GDP) (EC 1.17.4.1), encoded by WP_028244531.1 or WP_028245216.1 or (WP_028245323.1 and WP_036961507.1).
- ATP + DGMP ⇌ ADP + DGDP in the cytosol. Deoxyguanylate kinase (dGMP:ATP) (EC 2.7.4.8), encoded by WP_036960489.1.
- ATP + DGDP ⇌ ADP + DGTP in the cytosol. Nucleoside-diphosphate kinase (ATP:dGDP) (EC 2.7.4.6), encoded by WP_028244978.1.
- DGTP + H2O → DGMP + H+ + Diphosphate in the cytosol. Nucleoside triphosphate pyrophosphorylase (dgtp) (EC 3.6.1.19), encoded by WP_051224272.1.
- DGTP + H2O → Deoxyguanosine + Inorganic triphosphate in the cytosol. Nucleoside triphosphate tripolyhydrolase (EC 3.1.5.1), encoded by WP_028244900.1.
- GDP + Glutaredoxin (reduced) → DGDP + Glutaredoxin (oxidized) + H2O in the cytosol. Ribonucleoside-diphosphate reductase (GDP) (glutaredoxin), encoded by WP_028245323.1 and WP_036961507.1 and WP_051225002.1.
- Reduced thioredoxin + UDP → DUDP + H2O + Oxidized thioredoxin in the cytosol. Ribonucleoside-diphosphate reductase (UDP) (EC 1.17.4.1), encoded by WP_028244531.1 or WP_028245216.1.
- Glutaredoxin (reduced) + UDP → DUDP + Glutaredoxin (oxidized) + H2O in the cytosol. Ribonucleoside-diphosphate reductase (UDP) (glutaredoxin), encoded by WP_028245323.1 and WP_036961507.1 and WP_051225002.1.
- ATP + Reduced thioredoxin → DATP + H2O + Oxidized thioredoxin in the cytosol. Ribonucleoside triphosphate reductase  ATP (EC 1.17.4.2), encoded by WP_028245216.1 or WP_051224464.1.
- GTP + Reduced thioredoxin → DGTP + H2O + Oxidized thioredoxin in the cytosol. Ribonucleoside triphosphate reductase  GTP (EC 1.17.4.2), encoded by WP_028245216.1 or WP_051224464.1.